Organism: Calamus simplicifolius
Source: MapMan bin assignment (PLAZA 5.0)

Regulatory protein (4):
CALSI_Maker00034994, CALSI_Maker00029144, CALSI_Maker00011082, CALSI_Maker00014608

Regulatory protein (8):
CALSI_Maker00046361 CALSI_Maker00018388 CALSI_Maker00040244 CALSI_Maker00041284 CALSI_Maker00033066 CALSI_Maker00033072 CALSI_Maker00003159 CALSI_Maker00008298

Regulatory protein (3):
CALSI_Maker00029094, CALSI_Maker00007304, CALSI_Maker00043781

MapMan bin: Cell wall organisation > cellulose > cellulose-hemicellulose network assembly
Identifier: 21.1.2
Parent bin: Cell wall organisation > cellulose
Child terms with annotated genes: Cell wall organisation > cellulose > cellulose-hemicellulose network assembly > regulatory protein (CTL) (4); Cell wall organisation > cellulose > cellulose-hemicellulose network assembly > regulatory protein (COB) (8); Cell wall organisation > cellulose > cellulose-hemicellulose network assembly > regulatory protein (KOBITO) (3)
